GMP biosynthesis in Arcanobacterium haemolyticum DSM 20595

Class: Purine metabolism. Proteins placed by automatic annotation (unreviewed entries).

Sub-pathway: GMP from XMP (L-Gln route)
Step 1 of 1: GMP synthase (glutamine-hydrolyzing) (EC 6.3.5.2). Genes: guaA (Arch_1307, D7BK30)
  XMP + L-glutamine + ATP + H2O = GMP + L-glutamate + AMP + diphosphate + 2 H(+) [RHEA:11680]
